2-deoxy-D-ribose 1-phosphate degradation in Photobacterium aquimaris

Class: Carbohydrate degradation. Proteins placed by automatic annotation (unreviewed entries).

Sub-pathway: D-glyceraldehyde 3-phosphate and acetaldehyde from 2-deoxy-alpha-D-ribose 1-phosphate
Step 2 of 2: deoxyribose-phosphate aldolase (EC 4.1.2.4). Genes: deoC (PAQU9191_03012, A0A1Y6KZV3)
  2-deoxy-D-ribose 5-phosphate = D-glyceraldehyde 3-phosphate + acetaldehyde [RHEA:12821]
